Secondary metabolism > phenolics > p-coumaroyl-CoA biosynthesis > phenylalanine ammonia lyase activity > substrate adaptor of regulatory SCF ubiquitin ligase (SAGL1)
Coffea canephora, MapMan bin assignment (PLAZA 5.0)

Identifier: 9.2.1.1.3
Parent bin: Secondary metabolism > phenolics > p-coumaroyl-CoA biosynthesis > phenylalanine ammonia lyase activity

Genes assigned to this bin (2):
- Cc01_g02460
- Cc06_g08710
